Transferases: transferring sulfur-containing groups (EC 2.8) in the metabolic network rhea_CLOD6 of Clostridioides difficile (strain 630) (Peptoclostridium difficile)

- biotin synthase: (4R,5S)-dethiobiotin + 2 reduced [2Fe-2S]-[ferredoxin] + (sulfur carrier)-SH + 2 S-adenosyl-L-methionine <=> 2 oxidized [2Fe-2S]-[ferredoxin] + (sulfur carrier)-H + 2 5'-deoxyadenosine + biotin + 2 L-methionine [generic compartment 1]. Genes: CD630_02970. EC 2.8.1.6
- tRNA uracil 4-sulfurtransferase: 2 oxidized [2Fe-2S]-[ferredoxin] + [ThiI sulfur-carrier protein]-L-cysteine + a 4-thiouridine in tRNA + diphosphate + AMP <=> 2 reduced [2Fe-2S]-[ferredoxin] + [ThiI sulfur-carrier protein]-S-sulfanyl-L-cysteine + a uridine in tRNA + ATP [generic compartment 1]. Genes: CD630_07540. EC 2.8.1.4
- thiazole synthase: [ThiS sulfur-carrier protein]-C-terminal Gly-Gly + 2-[(2R,5Z)-2-carboxy-4-methylthiazol-5(2H)-ylidene]ethyl phosphate + 2 H2O <=> [ThiS sulfur-carrier protein]-C-terminal-Gly-aminoethanethioate + 2-iminoacetate + 1-deoxy-D-xylulose 5-phosphate [generic compartment 1]. Genes: CD630_17040. EC 2.8.1.10
- tRNA-2-methylthio-N(6)-dimethylallyladenosine synthase: N(6)-dimethylallyladenosine(37) in tRNA + (sulfur carrier)-SH + AH2 + 2 S-adenosyl-L-methionine <=> 2-methylsulfanyl-N(6)-dimethylallyladenosine(37) in tRNA + (sulfur carrier)-H + S-adenosyl-L-homocysteine + 5'-deoxyadenosine + A + L-methionine [generic compartment 1]. Genes: CD630_19860. EC 2.8.4.3
- [ribosomal protein uS12] (aspartate(89)-C(3))-methylthiotransferase: 3-methylsulfanyl-L-aspartate(89)-[ribosomal protein uS12]-hydrogen + (sulfur carrier)-H + S-adenosyl-L-homocysteine + 5'-deoxyadenosine + A + L-methionine <=> L-aspartate(89)-[ribosomal protein uS12]-hydrogen + (sulfur carrier)-SH + AH2 + 2 S-adenosyl-L-methionine [generic compartment 1]. Genes: CD630_13260. EC 2.8.4.4
- tRNA-uridine 2-sulfurtransferase: L-cysteinyl-[protein] + 2-thiouridine(34) in tRNA + diphosphate + AMP + A <=> S-sulfanyl-L-cysteinyl-[protein] + uridine(34) in tRNA + AH2 + ATP [generic compartment 1]. Genes: CD630_12810. EC 2.8.1.13
